Pathway: Novobiocin biosynthesis - Kitasatospora sp. MMS16-BH015
KEGG pathway kit00401
Organism: Kitasatospora sp. MMS16-BH015 (Prokaryotes > Bacteria > Actinomycetota > Kitasatospora)
Projected from a reference pathway through KEGG orthologs, so not all of it need apply to this organism.
Class: Metabolism > Biosynthesis of other secondary metabolites

[Reactions]
* L-Tyrosine <=> 3-(4-Hydroxyphenyl)pyruvate. L-Tyrosine + 2-Oxoglutarate <=> 3-(4-Hydroxyphenyl)pyruvate + L-Glutamate (R00734, EC 2.6.1.1, 2.6.1.9). Catalysed by aspartate aminotransferase: CFP65_2998; histidinol-phosphate aminotransferase: CFP65_1221, CFP65_1778, CFP65_3473, CFP65_3905, CFP65_5432, CFP65_5548.
* Prephenate => 3-(4-Hydroxyphenyl)pyruvate. Prephenate + NAD+ <=> 3-(4-Hydroxyphenyl)pyruvate + CO2 + NADH + H+ (R01728, EC 1.3.1.12). Catalysed by prephenate dehydrogenase: CFP65_5683.

[Compounds on the reference map, across all species]
L-Tyrosine; L-Proline; Prephenate; 3-(4-Hydroxyphenyl)pyruvate; Coumermycin A1; Novobiocin; Clorobiocin; 3-Dimethylallyl-4-hydroxyphenylpyruvate; 3-Dimethylallyl-4-hydroxymandelic acid; 3-Dimethylallyl-4-hydroxybenzoate; 3-Dimethylallyl-4-hydroxybenzaldehyde; 3-Dimethylallyl-beta-hydroxy-L-tyrosyl-[pcp]; L-Tyrosyl-[pcp]; beta-Hydroxy-L-tyrosyl-[pcp]; beta-Keto-L-tyrosyl-[pcp]; 2-Hydroxy-beta-keto-L-tyrosyl-[pcp]; 3-Amino-4,7-dihydroxycoumarin; 3-Amino-4,7-dihydroxy-8-chlorocoumarin; L-Prolyl-[pcp]; Chlorobiocic acid; Novclobiocin 105; Novclobiocin 104; Novobiocic acid; Demethyldecarbamoylnovobiocin; Decarbamoylnovobiocin; 3-Methylpyrrole-2,4-dicarboxylic acid; Coumermic acid; Coumermycin D; dTDP-5-dimethyl-L-lyxose; Pyrrole-2-carbonyl-[pcp]; 8-Demethylnovobiocic acid; 5-[[(4,7-Dihydroxy-2-oxo-2H-1-benzopyran-3-yl)amino]carbonyl]-4-methyl-1H-pyrrole-3-carboxylate

[Related pathways]
* Arginine and proline metabolism; Phenylalanine, tyrosine and tryptophan biosynthesis; Polyketide sugar unit biosynthesis
